Biotin metabolism in Raoultella ornithinolytica ornithinolytica strain S12
Subsystem of AGORA2 Raoultella ornithinolytica ornithinolytica strain S12, a genome-scale metabolic model of Raoultella ornithinolytica ornithinolytica strain S12, version 2.01. It holds 7 reactions and 11 genes.

- L-alanine + H+ + Pimeloyl-CoA <=> 8-Amino-7-oxononanoate + CO2 + CoA in the cytosol. 8-amino-7-oxononanoate synthase (EC 2.3.1.47), encoded by TE10_RS09730.
- 8-Amino-7-oxononanoate + S-Adenosyl-L-methionine <=> S-Adenosyl-4-methylthio-2-oxobutanoate + 7,8-Diaminononanoate in the cytosol. adenosylmethionine-8-amino-7-oxononanoate transaminase (EC 2.6.1.62), encoded by TE10_RS08745 or TE10_RS09720.
- ATP + CO2 + 7,8-Diaminononanoate => ADP + Dethiobiotin + 3 H+ + phosphate in the cytosol. dethiobiotin synthase (EC 6.3.3.3), encoded by TE10_RS15690 or TE10_RS09740.
- S-Adenosyl-L-methionine + Dethiobiotin + Sulfur => Biotin + 5-Deoxyadenosine + H+ + L-methionine in the cytosol. Biotin synthase (EC 2.8.1.6), encoded by TE10_RS09725.
- d-biotin d-sulfoxide + H+ + NADH => Biotin + H2O + NAD+ in the cytosol. Biotin sulfoxide reductase (EC 1.-.-.-), encoded by TE10_RS09025 or TE10_RS01180.
- d-biotin d-sulfoxide + H+ + NADPH => Biotin + H2O + NADP+ in the cytosol. Biotin sulfoxide reductase (EC 1.-.-.-), encoded by TE10_RS01180 or TE10_RS09025.
- Holocarboxylase (biotin covalent bound to Lys residue of apoC) + ATP + Bicarbonate => ADP + Carboxybiotin-carboxyl-carrier protein + H+ + phosphate in the cytosol. biotin-carboxyl-carrier-protein:carbon-dioxide ligase (ADP-forming), encoded by TE10_RS25280 and TE10_RS03380 and unknown gene and TE10_RS25275.

Genes: TE10_RS08745, TE10_RS09720, TE10_RS09730, TE10_RS09025, TE10_RS01180, TE10_RS25280, TE10_RS03380, TE10_RS25275, TE10_RS09725, TE10_RS15690, TE10_RS09740